Pentose phosphate pathway in Flavonifractor plautii YL31

Genome GCF_001688625.2 (Clostridia); 4 of 8 orthologous groups present.

- Pgl, 6-phosphogluconolactonase (COG0363; EC 3.1.1.31): A4U99_RS01115 (WP_065533806.1, 271 aa), A4U99_RS08185 (WP_039996583.1, 250 aa)
- Rpe, Ribulose-5-phosphate 3-epimerase (COG0036; EC 5.1.3.1): A4U99_RS05410 (WP_065534289.1, 215 aa)
- RpiB, Ribose 5-phosphate isomerase B (COG0698; EC 5.3.1.6): A4U99_RS04290 (WP_021633112.1, 141 aa)
- TalB, Transaldolase (COG0176; EC 2.2.1.2): A4U99_RS14045 (WP_024723440.1, 237 aa)
Not found in this genome: Zwf (COG0364), Gnd (COG0362), RpiA (COG0120), TktA (COG0021)
